MapMan bin: Protein modification > phosphorylation > AGC protein kinase superfamily > protein kinase (AGC-VIII)
Species: Cucumis sativus
Database: MapMan bin assignment (MapMan store resource 536)
Identifier: 18.4.6.5
Parent bin: Protein modification > phosphorylation > AGC protein kinase superfamily

Genes assigned to this bin (15):
- csav3_1g015600
- csav3_1g036980
- csav3_2g002730
- csav3_3g007200
- csav3_3g042830
- csav3_4g007680
- csav3_4g024110
- csav3_4g031260
- csav3_6g009940
- csav3_6g014850
- csav3_6g021920
- csav3_6g040500
- csav3_6g048190
- csav3_7g002270
- csav3_7g026460
